A KEGG organism pathway
Organism: Crocodylus porosus (Australian saltwater crocodile) (Eukaryotes > Animals > Reptiles > Crocodylia)
Projected from a reference pathway through KEGG orthologs, so not all of it need apply to this organism.

[Interactions and regulation (reference wiring, genes placed by orthology)]
  TNFSF10 activates 109320749 [TNFRSF10A_B]/109324568 [TNFRSF10A_B].
  109320749 [TNFRSF10A_B]/109324568 [TNFRSF10A_B] activates FADD.
  FADD activates 109323090 [CASP8] and 109322724 [CASP10].
  109322724 [CASP10] activates BID.
  109323090 [CASP8] activates CASP6, CASP3, CASP7/109324644 [CASP7] and BID.
  CASP6 inhibits LMNA group (LMNA, LMNB2, LMNB1, 109308768 [LMNB]) and ACTB group (ACTB, ACTG1, 109308866 [ACTB_G1], 109309184 [ACTB_G1]).
  CASP7/109324644 [CASP7] inhibits PARP1/PARP2/PARP3 and ACTB group.
  CASP3 inhibits SPTAN1, PARP1/PARP2/PARP3, DFFA and ACTB group.
  FASLG activates FAS.
  FAS activates FADD.
  CFLAR inhibits 109323090 [CASP8] and 109322724 [CASP10].
  The complex of TRAF2 + ERN2/ERN1 activates MAP3K5.
  MAP3K5 activates MAPK9/MAPK10/MAPK8 by phosphorylation.
  MAPK9/MAPK10/MAPK8 inhibits BCL2L1 and BCL2 by phosphorylation.
  MAPK9/MAPK10/MAPK8 activates BID.
  MAPK9/MAPK10/MAPK8 activates JUN and FOS by phosphorylation.
  BCL2 inhibits BAX/109320834 [BAX] and BAK1.
  BCL2L1 inhibits BAX/109320834 [BAX] and BAK1.
  FOS induces expression of FAS, FASLG and BCL2L11.
  JUN induces expression of FAS, FASLG and BCL2L11.
  EIF2AK3 phosphorylates EIF2S1.
  EIF2S1 activates ATF4.
  Calcium cation activates CAPN11/CAPN2.
  109315268 [GZMB] inhibits TUBA8 group (TUBA8, 109308321 [TUBA], 109315845 [TUBA], 109315855 [TUBA], 109316445 [TUBA], 109317566 [TUBA]), LMNA group, PARP1/PARP2/PARP3 and DFFA.
  109315268 [GZMB] activates CASP3, CASP7/109324644 [CASP7], 109323090 [CASP8] and BID.
  TNFRSF1A activates the complex of FADD + TRADD and the complex of TRAF2 + RIPK1 + TRADD.
  The complex of FADD + TRADD activates 109323090 [CASP8] and 109322724 [CASP10].
  TRAF2 activates DAB2IP and MAP3K14.
  DAB2IP activates MAP3K5.
  MAP3K14 activates CHUK/IKBKB by phosphorylation.
  CHUK/IKBKB phosphorylates NFKBIA.
  NFKBIA dissociates from NFKB1.
  NFKB1 induces expression of PTPN13, CFLAR, XIAP group (XIAP, BIRC5, 109306739 [BIRC2_3], 109322733 [BIRC5]), GADD45A/GADD45B/GADD45G, TRAF1/TRAF2, BCL2L1 and BCL2A1.
  The complex of CASP2 + PIDD1 activates BID.
  CTSB group (CTSB, CTSC, CTSD, CTSH, CTSK, CTSO, CTSZ, 109320445 [CTSL], 109323678 [CTSL]) inhibits BCL2L1, BCL2 and XIAP group.
  CTSB group activates BID.
  XIAP group inhibits CASP9, CASP3 and CASP7/109324644 [CASP7].
  CASP9 inhibits PARP1/PARP2/PARP3.
  CASP9 activates CASP6, CASP3 and CASP7/109324644 [CASP7].
  DIABLO inhibits XIAP group.
  HTRA2 inhibits XIAP group.
  BCL2L11 inhibits BCL2L1 and BCL2.
  BCL2L11 activates BAX/109320834 [BAX].
  109309929 [CYC] activates CASP9.
  109309929 [CYC] binds APAF1.
  APAF1 activates CASP9.
  NGF activates NTRK1.
  NTRK1 indirectly activates PIK3CA group (PIK3CA, PIK3CB, PIK3CD, PIK3R3, PIK3R1, PIK3R2, 109317684 [PIK3CA_B_D]) and HRAS group (HRAS, KRAS, NRAS, 109320833 [KRAS]).
  HRAS group activates RAF1.
  RAF1 activates MAP2K1/MAP2K2 by phosphorylation.
  MAP2K1/MAP2K2 activates MAPK1 by phosphorylation.
  MAPK1 indirectly induces expression of BCL2.
  PIK3CA group activates Phosphatidylinositol-3,4,5-trisphosphate.
  Phosphatidylinositol-3,4,5-trisphosphate activates PDPK1.
  PDPK1 activates AKT3/AKT1 by phosphorylation.
  AKT3/AKT1 activates CHUK/IKBKB by phosphorylation.
  109316626 [CSF2RB]/109316627 [CSF2RB] activates HRAS group.
  109316626 [CSF2RB]/109316627 [CSF2RB] indirectly activates PIK3CA group.

[Genes]
  CTSC (109305553): dipeptidyl peptidase 1 [K01275; EC 3.4.14.1]
  ATM (109306698): serine-protein kinase ATM [K04728; EC 2.7.11.1]
  109306739: inhibitor of apoptosis protein-like [K16060]
  FASLG (109306951): tumor necrosis factor ligand superfamily member 6 [K04389]
  PIK3R3 (109307425): phosphatidylinositol 3-kinase regulatory subunit gamma isoform X1 [K02649]
  JUN (109307535): transcription factor AP-1 [K04448]
  GADD45A (109307577): growth arrest and DNA damage-inducible protein GADD45 alpha [K04402]
  PIK3R1 (109307980): phosphatidylinositol 3-kinase regulatory subunit alpha isoform X1 [K02649]
  PIK3CA (109308275): phosphatidylinositol 4,5-bisphosphate 3-kinase catalytic subunit alpha isoform [K00922; EC 2.7.1.153]
  PRF1 (109308288): LOW QUALITY PROTEIN: perforin-1 [K07818]
  109308321: tubulin alpha-3 chain [K07374]
  TNFSF10 (109308442): tumor necrosis factor ligand superfamily member 10 [K04721]
  PIK3CB (109308657): phosphatidylinositol 4,5-bisphosphate 3-kinase catalytic subunit beta isoform isoform X1 [K00922; EC 2.7.1.153]
  109308768: lamin-L(III)-like [K07611]
  109308866: actin, cytoplasmic type 5 [K05692]
  BCL2A1 (109309100): bcl-2-related protein A1 [K02162]
  109309184: actin, cytoplasmic 2-like [K05692]
  MAP2K1 (109309197): dual specificity mitogen-activated protein kinase kinase 1 [K04368; EC 2.7.12.2]
  CTSH (109309243): pro-cathepsin H [K01366; EC 3.4.22.16]
  CASP6 (109309392): caspase-6 isoform X1 [K04396; EC 3.4.22.59]
  CTSO (109309699): cathepsin O isoform X1 [K01374; EC 3.4.22.42]
  CASP3 (109309794): caspase-3 [K02187; EC 3.4.22.56]
  109309929: cytochrome c [K08738]
  MAPK9 (109310131): mitogen-activated protein kinase 9 isoform X1 [K04440; EC 2.7.11.24]
  TRADD (109310482): tumor necrosis factor receptor type 1-associated DEATH domain protein [K03171]
  ITPR1 (109311155): inositol 1,4,5-trisphosphate receptor type 1 isoform X1 [K04958]
  RAF1 (109311365): RAF proto-oncogene serine/threonine-protein kinase [K04366; EC 2.7.11.1]
  PARP3 (109311434): poly [ADP-ribose] polymerase 3 [K10798; EC 2.4.2.-]
  CTSB (109312056): cathepsin B [K01363; EC 3.4.22.1]
  PIK3R2 (109312353): phosphatidylinositol 3-kinase regulatory subunit beta [K02649]
  GADD45B (109312403): growth arrest and DNA damage-inducible protein GADD45 beta [K04402]
  DIABLO (109312980): diablo homolog, mitochondrial [K10522]
  MAPK1 (109312999): mitogen-activated protein kinase 1 [K04371; EC 2.7.11.24]
  BCL2L1 (109313074): bcl-2-like protein 1 [K04570]
  XIAP (109313567): E3 ubiquitin-protein ligase XIAP [K04725; EC 2.3.2.27]
  TRAF2 (109313783): TNF receptor-associated factor 2 isoform X1 [K03173; EC 2.3.2.27]
  SPTAN1 (109313894): spectrin alpha chain, non-erythrocytic 1 isoform X1 [K06114]
  TRAF1 (109314035): TNF receptor-associated factor 1 isoform X1 [K03172]
  DAB2IP (109314043): disabled homolog 2-interacting protein isoform X1 [K19901]
  ENDOG (109314123): endonuclease G, mitochondrial [K01173]
  DFFB (109314208): DNA fragmentation factor subunit beta isoform X1 [K02311; EC 3.-.-.-]
  CASP9 (109314378): caspase-9 [K04399; EC 3.4.22.62]
  PIK3CD (109314456): phosphatidylinositol 4,5-bisphosphate 3-kinase catalytic subunit delta isoform isoform X1 [K00922; EC 2.7.1.153]
  DFFA (109314467): DNA fragmentation factor subunit alpha [K02310]
  PDPK1 (109314582): 3-phosphoinositide-dependent protein kinase 1 isoform X1 [K06276; EC 2.7.11.1]
  ERN2 (109314591): serine/threonine-protein kinase/endoribonuclease IRE2 isoform X1 [K08852; EC 2.7.11.1, 3.1.26.-]
  ACTB (109314696): actin, cytoplasmic 1 [K05692]
  BCL2 (109314888): apoptosis regulator Bcl-2 [K02161]
  ACTG1 (109314911): actin, cytoplasmic 2 [K05692]
  ERN1 (109314979): serine/threonine-protein kinase/endoribonuclease IRE1 [K08852; EC 2.7.11.1, 3.1.26.-]
  RIPK1 (109315078): receptor-interacting serine/threonine-protein kinase 1 isoform X1 [K02861; EC 2.7.11.1]
  109315268: mast cell protease 1A-like [K01353; EC 3.4.21.79]
  109315845: tubulin alpha-3 chain [K07374]
  109315855: tubulin alpha-3 chain-like isoform X1 [K07374]
  BIRC5 (109316178): baculoviral IAP repeat-containing protein 5 [K08731]
  BCL2L11 (109316209): bcl-2-like protein 11 isoform X1 [K16341]
  ITPR2 (109316376): inositol 1,4,5-trisphosphate receptor type 2 [K04959]
  KRAS (109316381): GTPase KRas isoform X1 [K07827]
  TUBA8 (109316442): tubulin alpha-8 chain [K07374]
  109316445: tubulin alpha-8 chain-like [K07374]
  BID (109316448): BH3-interacting domain death agonist [K04726]
  109316626: cytokine receptor common subunit beta-like isoform X1 [K04738]
  109316627: cytokine receptor common subunit beta-like [K04738]
  ATF4 (109316697): cyclic AMP-dependent transcription factor ATF-4 [K04374]
  APAF1 (109316780): apoptotic protease-activating factor 1 [K02084]
  IKBKB (109317391): inhibitor of nuclear factor kappa-B kinase subunit beta isoform X1 [K07209; EC 2.7.11.10]
  109317566: tubulin alpha-8 chain [K07374]
  109317684: phosphatidylinositol 4,5-bisphosphate 3-kinase catalytic subunit alpha isoform-like [K00922; EC 2.7.1.153]
  BAK1 (109317800): bcl-2 homologous antagonist/killer isoform X1 [K14021]
  ITPR3 (109317804): inositol 1,4,5-trisphosphate receptor type 3 [K04960]
  NGF (109317843): beta-nerve growth factor [K02582]
  NRAS (109317850): GTPase NRas [K07828]
  HRAS (109318199): GTPase HRas isoform X1 [K02833]
  CHUK (109318435): inhibitor of nuclear factor kappa-B kinase subunit alpha [K04467; EC 2.7.11.10]
  CTSZ (109318706): cathepsin Z [K08568; EC 3.4.18.1]
  CASP2 (109318987): caspase-2 isoform X1 [K02186; EC 3.4.22.55]
  TNFRSF1A (109319184): tumor necrosis factor receptor superfamily member 1A [K03158]
  CAPN2 (109319765): calpain-2 catalytic subunit [K03853; EC 3.4.22.53]
  PARP1 (109319786): poly [ADP-ribose] polymerase 1 [K24070; EC 2.4.2.30]
  CAPN11 (109319857): calpain-11 [K01367; EC 3.4.22.52]
  AKT3 (109319932): RAC-gamma serine/threonine-protein kinase [K04456; EC 2.7.11.1]
  MAP3K5 (109320192): mitogen-activated protein kinase kinase kinase 5 isoform X1 [K04426; EC 2.7.11.25]
  109320445: cathepsin L1-like [K01365; EC 3.4.22.15]
  PARP2 (109320503): poly [ADP-ribose] polymerase 2 isoform X1 [K10798, K28005; EC 2.4.2.-, 2.4.2.30]
  LMNB2 (109320520): lamin-B2 [K07611]
  AKT1 (109320626): RAC-alpha serine/threonine-protein kinase [K04456; EC 2.7.11.1]
  109320749: tumor necrosis factor receptor superfamily member 1A-like [K04722]
  BAX (109320825): apoptosis regulator BAX isoform X1 [K02159]
  109320833: GTPase HRas-like [K07827]
  109320834: apoptosis regulator BAX-like [K02159]
  EIF2S1 (109321022): eukaryotic translation initiation factor 2 subunit 1 [K03237]
  CTSD (109321190): cathepsin D [K01379; EC 3.4.23.5]
  FADD (109321492): FAS-associated death domain protein [K02373]
  FOS (109321539): proto-oncogene c-Fos [K04379]
  NFKBIA (109321546): NF-kappa-B inhibitor alpha [K04734]
  PIDD1 (109321568): p53-induced death domain-containing protein 1 isoform X1 [K10130]
  PTPN13 (109322011): tyrosine-protein phosphatase non-receptor type 13 isoform X1 [K02374]
  MAPK10 (109322061): mitogen-activated protein kinase 10 isoform X1 [K04440; EC 2.7.11.24]
  NFKB1 (109322137): nuclear factor NF-kappa-B p105 subunit isoform X1 [K02580]
  EIF2AK3 (109322170): eukaryotic translation initiation factor 2-alpha kinase 3 isoform X1 [K08860; EC 2.7.11.1]
  109322724: caspase-10-like isoform X1 [K04400; EC 3.4.22.63]
  CFLAR (109322725): CASP8 and FADD-like apoptosis regulator isoform X1 [K04724]
  109322733: baculoviral IAP repeat-containing protein 5.1-like [K08731]
  MAP3K14 (109323075): mitogen-activated protein kinase kinase kinase 14 [K04466; EC 2.7.11.25]
  109323090: caspase-8-like isoform X1 [K04398; EC 3.4.22.61]
  LMNB1 (109323590): lamin-B1 [K07611]
  109323678: cathepsin L1 [K01365; EC 3.4.22.15]
  LMNA (109323700): lamin [K12641]
  GADD45G (109323706): growth arrest and DNA damage-inducible protein GADD45 gamma [K04402]
  MAPK8 (109323949): mitogen-activated protein kinase 8 isoform X1 [K04440; EC 2.7.11.24]
  NTRK1 (109324023): high affinity nerve growth factor receptor isoform X1 [K03176; EC 2.7.10.1]
  CASP7 (109324255): caspase-7 isoform X1 [K04397; EC 3.4.22.60]
  FAS (109324296): tumor necrosis factor receptor superfamily member 6 [K04390]
  HTRA2 (109324453): LOW QUALITY PROTEIN: serine protease HTRA2, mitochondrial [K08669; EC 3.4.21.108]
  109324568: tumor necrosis factor receptor superfamily member 10B-like [K04722]
  109324644: caspase-3-like [K04397; EC 3.4.22.60]
  CTSK (109324822): cathepsin K [K01371; EC 3.4.22.38]
  MAP2K2 (109324852): dual specificity mitogen-activated protein kinase kinase 2 [K04369; EC 2.7.12.2]

[Compounds on the reference map, across all species]
Hydrogen peroxide; Calcium cation; Sphingosine; Phosphatidylinositol-3,4,5-trisphosphate

Name of this pathway: Apoptosis - Crocodylus porosus (Australian saltwater crocodile)
KEGG pathway cpoo04210
Class: Cellular Processes > Cell growth and death

Apoptosis is a genetically programmed process for the elimination of damaged or redundant cells by activation of caspases (aspartate-specific cysteine proteases). The onset of apoptosis is controlled by numerous interrelating processes. The 'extrinsic' pathway involves stimulation of members of the tumor necrosis factor (TNF) receptor subfamily, such as TNFRI, CD95/Fas or TRAILR (death receptors), located at the cell surface, by their specific ligands, such as TNF-alpha, FasL or TRAIL, respectively. The 'intrinsic' pathway is activated mainly by non-receptor stimuli, such as DNA damage, ER stress, metabolic stress, UV radiation or growth-factor deprivation. The central event in the 'intrinsic' pathway is the mitochondrial outer membrane permeabilization (MOMP), which leads to the release of cytochrome c. These two pathways converge at the level of effector caspases, such as caspase-3 and caspase-7. The third major pathway is initiated by the constituents of cytotoxic granules (e.g. Perforin and Granzyme B) that are released by CTLs (cytotoxic T-cells) and NK (natural killer) cells. Granzyme B, similarly to the caspases, cleaves its substrates after aspartic acid residues, suggesting that this protease has the ability to activate members of the caspase family directly. It is the balance between the pro-apoptotic and anti-apoptotic signals that eventually determines whether cells will undergo apoptosis, survive or proliferate. TNF family of ligands activates anti-apoptotic or cell-survival signals as well as apoptotic signals. NGF and Interleukin-3 promotes the survival, proliferation and differentiation of neurons or hematopoietic cells, respectively. Withdrawal of these growth factors leads to cell death, as described above.

[Related pathways]
  MAPK signaling pathway; Calcium signaling pathway; p53 signaling pathway; Protein processing in endoplasmic reticulum
